Glutathione biosynthesis in Caballeronia glebae

Class: Sulfur metabolism. Proteins placed by automatic annotation (unreviewed entries).

Sub-pathway: glutathione from L-cysteine and L-glutamate
Step 1 of 2: glutamate--cysteine ligase (EC 6.3.2.2). Genes: gshA (AWB82_01542, A0A158A127)
  L-cysteine + L-glutamate + ATP = gamma-L-glutamyl-L-cysteine + ADP + phosphate + H(+) [RHEA:13285]
Step 2 of 2: glutathione synthase (EC 6.3.2.3). Genes: gshB (AWB82_00955, A0A157ZNM2)
  gamma-L-glutamyl-L-cysteine + glycine + ATP = glutathione + ADP + phosphate + H(+) [RHEA:13557]
